Pathway: Carbon fixation in photosynthetic organisms - Burkholderia cepacia DDS 7H-2
KEGG pathway bced00710
Organism: Burkholderia cepacia DDS 7H-2 (Prokaryotes > Bacteria > Betaproteobacteria > Burkholderia)
Derived from the reference map by orthology, which does not show that the pathway is active here.
Class: Metabolism > Energy metabolism

CAM (Crassulacean acid metabolism), dark (module M00168, complete in this genome)
1. Phosphoenolpyruvate + CO2 => Oxaloacetate. Orthophosphate + Oxaloacetate <=> H2O + Phosphoenolpyruvate + CO2 (R00345, EC 4.1.1.31). Catalysed by phosphoenolpyruvate carboxylase: DM42_2647.
2. Oxaloacetate => (S)-Malate. (S)-Malate + NAD+ <=> Oxaloacetate + NADH + H+ (R00342, EC 1.1.1.37). Catalysed by malate dehydrogenase: mdh (DM42_4121).

Reductive pentose phosphate cycle (Calvin cycle) (module M00165, partly present)
1. CO2 + D-Ribulose 1,5-bisphosphate => 3-Phospho-D-glycerate. Reaction R00024. No gene is listed for this step.
2. 3-Phospho-D-glycerate => 3-Phospho-D-glyceroyl phosphate. ATP + 3-Phospho-D-glycerate <=> ADP + 3-Phospho-D-glyceroyl phosphate (R01512, EC 2.7.2.3). Catalysed by phosphoglycerate kinase: DM42_2441.
3. 3-Phospho-D-glyceroyl phosphate => D-Glyceraldehyde 3-phosphate. D-Glyceraldehyde 3-phosphate + Orthophosphate + NAD+ <=> 3-Phospho-D-glyceroyl phosphate + NADH + H+ (R01061, EC 1.2.1.12). Catalysed by glyceraldehyde 3-phosphate dehydrogenase (phosphorylating): gap (DM42_1204).
4. D-Glyceraldehyde 3-phosphate <=> Glycerone phosphate (R01015, EC 5.3.1.1). Catalysed by triosephosphate isomerase (TIM): tpiA (DM42_2810).
5. D-Glyceraldehyde 3-phosphate + Glycerone phosphate => D-Fructose 1,6-bisphosphate. D-Fructose 1,6-bisphosphate <=> Glycerone phosphate + D-Glyceraldehyde 3-phosphate (R01068, EC 4.1.2.13). Catalysed by fructose-bisphosphate aldolase, class II: fba (DM42_2443).
6. D-Fructose 1,6-bisphosphate => D-Fructose 6-phosphate. D-Fructose 1,6-bisphosphate + H2O <=> D-Fructose 6-phosphate + Orthophosphate (R00762, EC 3.1.3.11). Catalysed by fructose-1,6-bisphosphatase I: DM42_815.
7. D-Fructose 6-phosphate + D-Glyceraldehyde 3-phosphate <=> D-Erythrose 4-phosphate + D-Xylulose 5-phosphate (R01067, EC 2.2.1.1). Catalysed by transketolase: tkt (DM42_1205).
8. D-Erythrose 4-phosphate + Glycerone phosphate => Sedoheptulose 1,7-bisphosphate. Sedoheptulose 1,7-bisphosphate <=> Glycerone phosphate + D-Erythrose 4-phosphate (R01829, EC 4.1.2.13). Catalysed by fructose-bisphosphate aldolase, class II: fba.
9. From the product of step 7: D-Erythrose 4-phosphate + D-Fructose 6-phosphate => Sedoheptulose 7-phosphate + D-Glyceraldehyde 3-phosphate. Sedoheptulose 7-phosphate + D-Glyceraldehyde 3-phosphate <=> D-Erythrose 4-phosphate + D-Fructose 6-phosphate (R08575, EC 2.2.1.2). Catalysed by transaldolase: tal (DM42_2723).
10. From the product of step 8: Sedoheptulose 1,7-bisphosphate => Sedoheptulose 7-phosphate. Reaction R01845. No gene is listed for this step.
11. Sedoheptulose 7-phosphate + D-Glyceraldehyde 3-phosphate <=> D-Ribose 5-phosphate + D-Xylulose 5-phosphate (R01641, EC 2.2.1.1). Catalysed by transketolase: tkt.
12. D-Ribose 5-phosphate <=> D-Ribulose 5-phosphate (R01056, EC 5.3.1.6). Catalysed by ribose 5-phosphate isomerase A: rpiA (DM42_144).
13. From the product of step 11: D-Xylulose 5-phosphate => D-Ribulose 5-phosphate. D-Ribulose 5-phosphate <=> D-Xylulose 5-phosphate (R01529, EC 5.1.3.1). Catalysed by ribulose-phosphate 3-epimerase: rpe (DM42_1307).
14. D-Ribulose 5-phosphate => D-Ribulose 1,5-bisphosphate. Reaction R01523. No gene is listed for this step.

Further reactions
- (S)-Malate <=> Pyruvate + CO2. (S)-Malate + NADP+ <=> Pyruvate + CO2 + NADPH + H+ (R00216, EC 1.1.1.40). Catalysed by malate dehydrogenase (oxaloacetate-decarboxylating)(NADP+): DM42_1211, DM42_1511, DM42_4569.

Compounds on the reference map, across all species
H2O; CO2; Pyruvate; Oxaloacetate; L-Alanine; L-Aspartate; Phosphoenolpyruvate; D-Fructose 6-phosphate; Glycerone phosphate; D-Ribose 5-phosphate; D-Glyceraldehyde 3-phosphate; (S)-Malate; 3-Phospho-D-glycerate; D-Ribulose 5-phosphate; D-Xylulose 5-phosphate; 3-Phospho-D-glyceroyl phosphate; D-Erythrose 4-phosphate; D-Fructose 1,6-bisphosphate; Sedoheptulose 1,7-bisphosphate; D-Ribulose 1,5-bisphosphate; Sedoheptulose 7-phosphate

Modules complete in this genome
- CAM (Crassulacean acid metabolism), dark (M00168)

Related pathways
- Glycolysis / Gluconeogenesis; Phenylalanine, tyrosine and tryptophan biosynthesis; Glyoxylate and dicarboxylate metabolism; Other carbon fixation pathways
